Valine, leucine and isoleucine degradation - Marinomonas arctica
KEGG pathway mard00280
Organism: Marinomonas arctica (Prokaryotes > Bacteria > other Gammaproteobacteria > Marinomonas)
Projected from a reference pathway through KEGG orthologs, so not all of it need apply to this organism.
Class: Metabolism > Amino acid metabolism

Reactions:
* L-Leucine <=> 4-Methyl-2-oxopentanoate. L-Leucine + 2-Oxoglutarate <=> 4-Methyl-2-oxopentanoate + L-Glutamate (R01090, EC 2.6.1.42). Catalysed by branched-chain amino acid aminotransferase: IBG28_13775.
* 4-Methyl-2-oxopentanoate + Thiamin diphosphate => 3-Methyl-1-hydroxybutyl-ThPP. 4-Methyl-2-oxopentanoate + Thiamin diphosphate <=> 3-Methyl-1-hydroxybutyl-ThPP + CO2 (R07601, EC 1.2.4.4). Catalysed by 2-oxoisovalerate dehydrogenase E1 component: IBG28_06535.
* 3-Methyl-1-hydroxybutyl-ThPP + Enzyme N6-(lipoyl)lysine <=> [Dihydrolipoyllysine-residue (2-methylpropanoyl)transferase] S-(3-methylbutanoyl)dihydrolipoyllysine + Thiamin diphosphate (R07602, EC 1.2.4.4). Catalysed by 2-oxoisovalerate dehydrogenase E1 component: IBG28_06535.
* Enzyme N6-(dihydrolipoyl)lysine => Enzyme N6-(lipoyl)lysine. Enzyme N6-(dihydrolipoyl)lysine + NAD+ <=> Enzyme N6-(lipoyl)lysine + NADH + H+ (R07618, EC 1.8.1.4). Catalysed by dihydrolipoyl dehydrogenase: lpdA (IBG28_00290), lpdA (IBG28_07865).
* (R)-Methylmalonyl-CoA <=> Succinyl-CoA (R00833, EC 5.4.99.2). Catalysed by methylmalonyl-CoA mutase: IBG28_18285.
* 3-Methyl-2-oxobutanoic acid + Thiamin diphosphate => 2-Methyl-1-hydroxypropyl-ThPP. 3-Methyl-2-oxobutanoic acid + Thiamin diphosphate <=> 2-Methyl-1-hydroxypropyl-ThPP + CO2 (R07599, EC 1.2.4.4). Catalysed by 2-oxoisovalerate dehydrogenase E1 component: IBG28_06535.
* 2-Methyl-1-hydroxypropyl-ThPP + Enzyme N6-(lipoyl)lysine <=> [Dihydrolipoyllysine-residue (2-methylpropanoyl)transferase] S-(2-methylpropanoyl)dihydrolipoyllysine + Thiamin diphosphate (R07600, EC 1.2.4.4). Catalysed by 2-oxoisovalerate dehydrogenase E1 component: IBG28_06535.
* (S)-3-Methyl-2-oxopentanoic acid + Thiamin diphosphate => 2-Methyl-1-hydroxybutyl-ThPP. (S)-3-Methyl-2-oxopentanoic acid + Thiamin diphosphate <=> 2-Methyl-1-hydroxybutyl-ThPP + CO2 (R07603, EC 1.2.4.4). Catalysed by 2-oxoisovalerate dehydrogenase E1 component: IBG28_06535.
* Enzyme N6-(lipoyl)lysine + 2-Methyl-1-hydroxybutyl-ThPP => [Dihydrolipoyllysine-residue (2-methylpropanoyl)transferase] S-(2-methylbutanoyl)dihydrolipoyllysine + Thiamin diphosphate. 2-Methyl-1-hydroxybutyl-ThPP + Enzyme N6-(lipoyl)lysine <=> [Dihydrolipoyllysine-residue (2-methylpropanoyl)transferase] S-(2-methylbutanoyl)dihydrolipoyllysine + Thiamin diphosphate (R07604, EC 1.2.4.4). Catalysed by 2-oxoisovalerate dehydrogenase E1 component: IBG28_06535.
* 2-Methylbut-2-enoyl-CoA => (2S,3S)-3-Hydroxy-2-methylbutanoyl-CoA. (2S,3S)-3-Hydroxy-2-methylbutanoyl-CoA <=> 2-Methylbut-2-enoyl-CoA + H2O (R04204, EC 4.2.1.17). Catalysed by enoyl-CoA hydratase: IBG28_06560; 3-hydroxyacyl-CoA dehydrogenase / enoyl-CoA hydratase / 3-hydroxybutyryl-CoA epimerase / enoyl-CoA isomerase: fadB (IBG28_13675).
* (2S,3S)-3-Hydroxy-2-methylbutanoyl-CoA <=> 2-Methylacetoacetyl-CoA. (2S,3S)-3-Hydroxy-2-methylbutanoyl-CoA + NAD+ <=> 2-Methylacetoacetyl-CoA + NADH + H+ (R04203, EC 1.1.1.35). Catalysed by 3-hydroxyacyl-CoA dehydrogenase / enoyl-CoA hydratase / 3-hydroxybutyryl-CoA epimerase / enoyl-CoA isomerase: fadB.
* 2-Methylacetoacetyl-CoA => Propanoyl-CoA + Acetyl-CoA. Propanoyl-CoA + Acetyl-CoA <=> CoA + 2-Methylacetoacetyl-CoA (R00927, EC 2.3.1.16). Catalysed by acetyl-CoA acyltransferase: fadA (IBG28_13670).
* Acetyl-CoA <=> Acetoacetyl-CoA. 2 Acetyl-CoA <=> CoA + Acetoacetyl-CoA (R00238, EC 2.3.1.16, 2.3.1.9). Catalysed by acetyl-CoA C-acetyltransferase: IBG28_06790; acetyl-CoA acyltransferase: fadA.
* 2-Methylprop-2-enoyl-CoA => (S)-3-Hydroxyisobutyryl-CoA. 2-Methylprop-2-enoyl-CoA + H2O <=> (S)-3-Hydroxyisobutyryl-CoA (R04224, EC 4.2.1.17). Catalysed by enoyl-CoA hydratase: IBG28_06560; 3-hydroxyacyl-CoA dehydrogenase / enoyl-CoA hydratase / 3-hydroxybutyryl-CoA epimerase / enoyl-CoA isomerase: fadB.
* 3-Methylcrotonyl-CoA <=> 3-Hydroxyisovaleryl-CoA. 3-Hydroxyisovaleryl-CoA <=> 3-Methylcrotonyl-CoA + H2O (R04137, EC 4.2.1.17). Catalysed by enoyl-CoA hydratase: IBG28_06560; 3-hydroxyacyl-CoA dehydrogenase / enoyl-CoA hydratase / 3-hydroxybutyryl-CoA epimerase / enoyl-CoA isomerase: fadB.
* Acetoacetate <=> Acetoacetyl-CoA. Succinyl-CoA + Acetoacetate <=> Succinate + Acetoacetyl-CoA (R00410, EC 2.8.3.5). Catalysed by 3-oxoacid CoA-transferase subunit A: IBG28_06780; 3-oxoacid CoA-transferase subunit B: IBG28_06785.
* L-Valine <=> 3-Methyl-2-oxobutanoic acid. L-Valine + 2-Oxoglutarate <=> 3-Methyl-2-oxobutanoic acid + L-Glutamate (R01214, EC 2.6.1.42). Catalysed by branched-chain amino acid aminotransferase: IBG28_13775.
* 2-Methyl-3-oxopropanoate => Propanoyl-CoA. 2-Methyl-3-oxopropanoate + CoA + NAD+ <=> Propanoyl-CoA + CO2 + NADH + H+ (R00922, EC 1.2.1.27). Catalysed by malonate-semialdehyde dehydrogenase (acetylating) / methylmalonate-semialdehyde dehydrogenase: IBG28_13590, IBG28_18470.
* L-Isoleucine <=> (S)-3-Methyl-2-oxopentanoic acid. L-Isoleucine + 2-Oxoglutarate <=> (S)-3-Methyl-2-oxopentanoic acid + L-Glutamate (R02199, EC 2.6.1.42). Catalysed by branched-chain amino acid aminotransferase: IBG28_13775.
* L-3-Aminoisobutanoate <=> (S)-Methylmalonate semialdehyde. L-Alanine + (S)-Methylmalonate semialdehyde <=> Pyruvate + L-3-Aminoisobutanoate (R04187, EC 2.6.1.18). Catalysed by beta-alanine--pyruvate transaminase: IBG28_13880.
* L-3-Aminoisobutanoate <=> (S)-Methylmalonate semialdehyde. L-3-Aminoisobutanoate + 2-Oxoglutarate <=> (S)-Methylmalonate semialdehyde + L-Glutamate (R04188, EC 2.6.1.22). Catalysed by 4-aminobutyrate aminotransferase / (S)-3-amino-2-methylpropionate transaminase / 5-aminovalerate transaminase: gabT (IBG28_00230).

Other genes on the map:
* IBG28_00570: NAD(P)-dependent oxidoreductase
